Pathway: Vancomycin resistance - Selenomonas ruminantium subsp. lactilytica
KEGG pathway sri01502
Organism: Selenomonas ruminantium subsp. lactilytica (Prokaryotes > Bacteria > other Bacillota > Selenomonas)
The steps and any description are KEGG's general ones. This genome's genes are matched to them by orthology.
Class: Human Diseases > Drug resistance: antimicrobial

[Genes]
- vanX (SELR_pSRC101300): putative D-alanyl-D-alanine dipeptidase [K08641; EC 3.4.13.22]
- ddl (SELR_04210): D-alanine--D-alanine ligase [K01921; EC 6.3.2.4]
- alr (SELR_26180): putative alanine racemase [K01775; EC 5.1.1.1]
- murF (SELR_04160): UDP-N-acetylmuramoyl-tripeptide--D-alanyl-D-alanine ligase [K01929; EC 6.3.2.10]
- mraY (SELR_04170): phospho-N-acetylmuramoyl-pentapeptide-transferase [K01000; EC 2.7.8.13]
- murG (SELR_04190): UDP-N-acetylglucosamine--N-acetylmuramyl-(pentapeptide) pyrophosphoryl-undecaprenol N-acetylglucosamine transferase [K02563; EC 2.4.1.227]
- SELR_15220: putative D-alanyl-D-alanine carboxypeptidase [K07260; EC 3.4.17.14]
